Pathway: Biosynthesis of various plant secondary metabolites - Komagataeibacter nataicola
KEGG pathway kna00999
Organism: Komagataeibacter nataicola (Prokaryotes > Bacteria > Alphaproteobacteria > Komagataeibacter)
Derived from the reference map by orthology, which does not show that the pathway is active here.
Class: Metabolism > Biosynthesis of other secondary metabolites

[Reactions]
* L-Methionine => S-Adenosyl-L-methionine. Orthophosphate + Diphosphate + S-Adenosyl-L-methionine <=> ATP + L-Methionine + H2O (R00177, EC 2.5.1.6). Catalysed by S-adenosylmethionine synthetase: B0W47_09315.
* cis-beta-D-Glucosyl-2-hydroxycinnamate => cis-2-Hydroxycinnamate. cis-beta-D-Glucosyl-2-hydroxycinnamate + H2O <=> cis-2-Hydroxycinnamate + D-Glucose (R04998, EC 3.2.1.21). Catalysed by beta-glucosidase: B0W47_11955, B0W47_12655.
* 3-Dehydroshikimate => 3,5-Dehydroshikimate. 3-Dehydroshikimate + NADP+ <=> 3,5-Dehydroshikimate + NADPH + H+ (R12885, EC 1.1.1.25). Catalysed by shikimate dehydrogenase: B0W47_14745.
